MapMan bin: DNA damage response > DNA repair polymerase activities > DNA polymerase eta (POLH)
Species: Cyanidioschyzon merolae
Database: MapMan bin assignment (Mercator4 X4, Ensembl Plants 39)
Identifier: 14.4.1
Parent bin: DNA damage response > DNA repair polymerase activities

Genes assigned to this bin (2):
- CYME_CMA062C (DNA polymerase iota, RAD30)
- CYME_CMM284C (similar to DNA-damage-inducible protein P)
